S-adenosyl-L-methionine cycle

Organism: Synechocystis sp. PCC 6803
Source: Plant Reactome R-SPC-1119501; GO: L-methionine cycle (GO:0033353)

Inferred computationally, by protein orthology, from the curated rice pathway; names of forms and residue numbers follow that pathway's proteins.

Parent pathway: Amino acid metabolism

Steps:

Step 1: Methionine adenosyltransferase
Inputs: L-Met + ATP + H2O
Outputs: AdoMet + Pi + PPi
Takes place in: cytosol
Catalysed by: metK, methionine adenosyltransferase activity (EC 2.5.1.6)
Where:
  L-Met = L-methionine zwitterion
  AdoMet = S-adenosyl-L-methionine zwitterion

Participating genes (1): metK